Organism: Psychrobacter aquaticus CMS 56. Proteins placed by automatic annotation (unreviewed entries).

Member: gamma-glutamyltransferase (EC 2.3.2.2); glutathione gamma-glutamate hydrolase (EC 3.4.19.13). Genes: M917_0022 (U4T6S7)
  an N-terminal (5-L-glutamyl)-[peptide] + an alpha-amino acid = 5-L-glutamyl amino acid + an N-terminal L-alpha-aminoacyl-[peptide] [RHEA:23904]
  an S-substituted glutathione + H2O = an S-substituted L-cysteinylglycine + L-glutamate [RHEA:59468]
  glutathione + H2O = L-cysteinylglycine + L-glutamate [RHEA:28807]

Pathway: glutathione metabolism (sulfur metabolism) in Psychrobacter aquaticus CMS 56.
